Organism: Mus musculus (translated from human by orthology)
Evidence: text mining, prediction, high-throughput screens or automatic expansion of pathway diagrams; not curated as such by hand

Text-mined or predicted regulation:
1. Stk38l (Serine/threonine-protein kinase 38-like) acts on [this gene product] [REACH, RLIMS-P, Sparser; PMID 27129302]
2. [this gene product] induces transcription of [this gene product] [ExTRI; PMID 16678790, 19369342, 19802006]
3. Smad1 (SMAD family member 1) induces transcription of [this gene product] [ExTRI, TFactS, DoRothEA confidence D; PMID 14597575, 14739937]
4. Foxc2 (Forkhead box protein C2) induces transcription of [this gene product] [GEREDB; PMID 19244248]
5. Grhl3 (Grainyhead-like protein 3 homolog) induces transcription of [this gene product] [ExTRI; PMID 16287852]
6. Heyl (Hairy/enhancer-of-split related with YRPW motif-like protein) represses transcription of [this gene product] [GEREDB; PMID 19631204]
7. Smad3 (SMAD family member 3) induces transcription of [this gene product] [TFactS, DoRothEA confidence D; PMID 14739937]
8. Smad5 (SMAD family member 5) induces transcription of [this gene product] [TFactS, DoRothEA confidence D; PMID 14739937]
9. Transcription factors without a cited paper, each regulates transcription of [this gene product]: Cebpa, Ctcf, E2f4, Egr1, Ets1, Fos, Gata3, Hnf4a, Mitf, Stat1, Tfap2c [PAZAR, DoRothEA confidence D]; Ep300, Sp1, Srf, Taf7 [ENCODE-distal]

Target: Hey1
Identifier: Q9QUM5